EMBL GEMs Niastella vici DJ57: Murein Recycling
Organism: Niastella vici DJ57
26 reactions and 15 genes.
The model file names no subsystems; reactions are grouped by the subsystem or pathway that their identifiers have in BiGG, VMH, KEGG or MetaCyc, so a group may be only a fragment of its pathway.

1. D-alanine-D-alanine dipeptidase, EC 3.4.13.22
   D-Alanyl-D-alanine + H2O -> 2 D-Alanine  (cytosol)
   Genes: WP_081147858.1

2. Murein D,D-endopeptidase (murein5px4p) (periplasm)
   H2O + Two disacharide linked murein units, pentapeptide crosslinked tetrapeptide (A2pm->D-ala) (middle of chain) -> Two linked disacharide pentapeptide and tetrapeptide murein units (uncrosslinked, middle of chain)  (periplasm)
   Genes: WP_081147948.1

3. Murein D,D-endopeptidase (murein4px4px4p) (periplasm)
   H2O + Three disacharide linked murein units (tetrapeptide crosslinked tetrapeptide (A2pm->D-ala) & tetrapeptide corsslinked tetrapeptide (A2pm->D-ala)) (middle of chain) -> Three disacharide linked murein units (tetrapeptide crosslinked tetrapeptide (A2pm->D-ala), one uncrosslinked tetrapaptide) (middle of chain)  (periplasm)
   Genes: WP_081147948.1

4. Murein lytic transglycosylase (murein4px4p4p) (periplasm)
   Three disacharide linked murein units (tetrapeptide crosslinked tetrapeptide (A2pm->D-ala), one uncrosslinked tetrapaptide) (middle of chain) -> N-Acetyl-D-glucosamine(anhydrous)N-Acetylmuramyl-tetrapeptide + Two disacharide linked murein units, tetrapeptide corsslinked tetrapeptide (A2pm->D-ala) (middle of chain)  (periplasm)
   Genes: WP_081146650.1

5. GlcNAc-anhMurNAc tetrapeptide transport in via proton symport (periplasm)
   N-Acetyl-D-glucosamine(anhydrous)N-Acetylmuramyl-tetrapeptide [periplasm] + H+ [periplasm] -> N-Acetyl-D-glucosamine(anhydrous)N-Acetylmuramyl-tetrapeptide [cytosol] + H+ [cytosol]

6. N-Acetyl-D-glucosamine(anhydrous)N-Acetylmuramyl-tetrapeptide amidase
   N-Acetyl-D-glucosamine(anhydrous)N-Acetylmuramyl-tetrapeptide + H2O -> L-alanine-D-glutamate-meso-2,6-diaminoheptanedioate-D-alanine + N-Acetyl-D-glucosamine(anhydrous)N-Acetylmuramic acid  (cytosol)
   Genes: WP_081144630.1 or WP_081153071.1

7. Tetrapeptide L,D-carboxypeptidase
   L-alanine-D-glutamate-meso-2,6-diaminoheptanedioate-D-alanine + H2O -> L-alanine-D-glutamate-meso-2,6-diaminoheptanedioate + D-Alanine  (cytosol)
   Genes: WP_081152173.1 or WP_081152176.1

8. UDP-N-acetylmuramate:L-alanyl-gamma-D-glutamyl-meso-diaminopimelate ligase
   L-alanine-D-glutamate-meso-2,6-diaminoheptanedioate + ATP + UDP-N-acetylmuramate -> ADP + H+ + Phosphate + UDP-N-acetylmuramoyl-L-alanyl-D-gamma-glutamyl-meso-2,6-diaminopimelate  (cytosol)
   Genes: WP_081147939.1

9. UDP-N-acetylmuramate:L-alanyl-gamma-D-glutamyl-meso-diaminopimelate-D-alanine ligase
   L-alanine-D-glutamate-meso-2,6-diaminoheptanedioate-D-alanine + ATP + UDP-N-acetylmuramate -> ADP + H+ + Phosphate + UDP-N-acetylmuramoyl-L-alanyl-D-gamma-glutamyl-meso-2,6-diaminopimelate-D-alanine  (cytosol)
   Genes: WP_081147939.1

10. UDP-N-acetylmuramoyl-L-alanyl-D-gamma-glutamyl-meso-2,6-diaminopimelate-D-alanine L,D-carboxypeptidase
   H2O + UDP-N-acetylmuramoyl-L-alanyl-D-gamma-glutamyl-meso-2,6-diaminopimelate-D-alanine -> D-Alanine + UDP-N-acetylmuramoyl-L-alanyl-D-gamma-glutamyl-meso-2,6-diaminopimelate  (cytosol)
   Genes: WP_081152173.1 or WP_081152176.1

11. N-Acetyl-D-glucosamine(anhydrous)N-Acetylmuramyl beta -1,4-N-acetylglucosaminidase
   N-Acetyl-D-glucosamine(anhydrous)N-Acetylmuramic acid + H2O -> N-Acetyl-D-glucosamine + 1,6-anhydrous-N-Acetylmuramate  (cytosol)
   Genes: WP_081153490.1

12. N-acetylglucosamine kinase, EC 2.7.1.59
   N-Acetyl-D-glucosamine + ATP -> N-Acetyl-D-glucosamine 6-phosphate + ADP + H+  (cytosol)

13. 1,6-anhydrous-N-Acetylmuramate kinase
   1,6-anhydrous-N-Acetylmuramate + ATP + H2O -> N-acetylmuramate 6-phosphate + ADP + H+  (cytosol)
   Genes: WP_081151096.1

14. N-Acetyl-D-glucosamine(anhydrous)N-Acetylmuramyl-tetrapeptide L,D-carboxypeptidase
   N-Acetyl-D-glucosamine(anhydrous)N-Acetylmuramyl-tetrapeptide + H2O -> D-Alanine + N-Acetyl-D-glucosamine(anhydrous)N-Acetylmuramyl-tripeptide  (cytosol)
   Genes: WP_081152173.1 or WP_081152176.1

15. N-Acetyl-D-glucosamine(anhydrous)N-Acetylmuramyl-tripeptide amidase
   N-Acetyl-D-glucosamine(anhydrous)N-Acetylmuramyl-tripeptide + H2O -> L-alanine-D-glutamate-meso-2,6-diaminoheptanedioate + N-Acetyl-D-glucosamine(anhydrous)N-Acetylmuramic acid  (cytosol)
   Genes: WP_081144630.1 or WP_081153071.1

16. N-Acetyl-D-glucosamine(anhydrous)N-Acetylmuramyl-tripeptide beta -1,4-N-acetylglucosaminidase
   N-Acetyl-D-glucosamine(anhydrous)N-Acetylmuramyl-tripeptide + H2O -> N-Acetyl-D-glucosamine + 1,6-anhydrous-N-Acetylmuramyl-tripeptide  (cytosol)
   Genes: WP_081153490.1

17. Anhydrous-N-Acetylmuramyl-tripeptide amidase
   1,6-anhydrous-N-Acetylmuramyl-tripeptide + H2O -> L-alanine-D-glutamate-meso-2,6-diaminoheptanedioate + 1,6-anhydrous-N-Acetylmuramate  (cytosol)
   Genes: WP_081144630.1 or WP_081153071.1

18. N-Acetyl-D-glucosamine(anhydrous)N-Acetylmuramyl-tetrapeptide beta -1,4-N-acetylglucosaminidase
   N-Acetyl-D-glucosamine(anhydrous)N-Acetylmuramyl-tetrapeptide + H2O -> N-Acetyl-D-glucosamine + 1,6-anhydrous-N-Acetylmuramyl-tetrapeptide  (cytosol)
   Genes: WP_081153490.1

19. Anhydrous-N-Acetylmuramyl-tetrapeptide amidase
   1,6-anhydrous-N-Acetylmuramyl-tetrapeptide + H2O -> L-alanine-D-glutamate-meso-2,6-diaminoheptanedioate-D-alanine + 1,6-anhydrous-N-Acetylmuramate  (cytosol)
   Genes: WP_081144630.1 or WP_081153071.1

20. Anhydrous-N-Acetylmuramyl-tetrapeptide L,D-carboxypeptidase
   1,6-anhydrous-N-Acetylmuramyl-tetrapeptide + H2O -> D-Alanine + 1,6-anhydrous-N-Acetylmuramyl-tripeptide  (cytosol)
   Genes: WP_081152173.1 or WP_081152176.1

21. Murein D,D-endopeptidase (murein4px4p) (periplasm)
   H2O + Two disacharide linked murein units, tetrapeptide corsslinked tetrapeptide (A2pm->D-ala) (middle of chain) -> Two linked disacharide tetrapeptide murein units (uncrosslinked, middle of chain)  (periplasm)
   Genes: WP_081147948.1

22. Murein lytic transglycosylase (murein4p4p) (periplasm)
   Two linked disacharide tetrapeptide murein units (uncrosslinked, middle of chain) -> 2 N-Acetyl-D-glucosamine(anhydrous)N-Acetylmuramyl-tetrapeptide  (periplasm)
   Genes: WP_081146650.1

23. Murein L,D-endopeptidase (murein5px3p) (periplasm)
   H2O + Two disacharide linked murein units, pentapeptide corsslinked tripeptide (A2pm->A2pm) (middle of chain) -> Two linked disacharide pentapeptide and tripeptide murein units (uncrosslinked, middle of chain)  (periplasm)
   Genes: WP_081144883.1 or WP_081146784.1 or WP_081149147.1 or WP_081150457.1 or WP_081150672.1

24. Murein lytic transglycosylase (murein4p3p) (periplasm)
   Two linked disacharide tetrapeptide and tripeptide murein units (uncrosslinked, middle of chain) -> N-Acetyl-D-glucosamine(anhydrous)N-Acetylmuramyl-tripeptide + N-Acetyl-D-glucosamine(anhydrous)N-Acetylmuramyl-tetrapeptide  (periplasm)
   Genes: WP_081146650.1

25. GlcNAc-anhMurNAc tripeptide transport in via proton symport (periplasm)
   N-Acetyl-D-glucosamine(anhydrous)N-Acetylmuramyl-tripeptide [periplasm] + H+ [periplasm] -> N-Acetyl-D-glucosamine(anhydrous)N-Acetylmuramyl-tripeptide [cytosol] + H+ [cytosol]

26. Murein lytic transglycosylase (murein3p3p) (periplasm)
   Two linked disacharide tripeptide murein units (uncrosslinked, middle of chain) -> 2 N-Acetyl-D-glucosamine(anhydrous)N-Acetylmuramyl-tripeptide  (periplasm)
   Genes: WP_081146650.1

Genes: WP_081152173.1, WP_081152176.1, WP_081144630.1, WP_081153071.1, WP_081153490.1, WP_081147858.1, WP_081151096.1, WP_081147948.1, WP_081144883.1, WP_081146784.1, WP_081149147.1, WP_081150457.1, WP_081150672.1, WP_081146650.1, WP_081147939.1